Cobalamine/B12 biosynthesis in Sulfuriflexus mobilis aks1

Genome GCF_003967195.1 (Gammaproteobacteria); 9 of 24 orthologous groups present.

- CysG, Uroporphyrinogen-III C-methyltransferase (COG0007; EC 2.1.1.107): EL386_RS00425 (WP_126452192.1, 266 aa), EL386_RS08280 (WP_126455197.1, 470 aa)
  uroporphyrinogen III + 2 S-adenosyl-L-methionine = precorrin-2 + 2 S-adenosyl-L-homocysteine + H(+)
- CobB, Cobyrinic acid a,c-diamide synthase (COG1797; EC 6.3.5.9;EC6.3.5.11): EL386_RS08240 (WP_126455182.1, 459 aa)
  hydrogenobyrinate + 2 L-glutamine + 2 ATP + 2 H2O = hydrogenobyrinate a,c-diamide + 2 L-glutamate + 2 ADP + 2 phosphate + 2 H(+); cob(II)yrinate + 2 L-glutamine + 2 ATP + 2 H2O = cob(II)yrinate a,c diamide + 2 L-glutamate + 2 ADP + 2 phosphate + 2 H(+)
- BtuR, ATP:corrinoid adenosyltransferase (COG2109; EC 2.5.1.17): EL386_RS03955 (WP_126453643.1, 201 aa)
  (1) 2 cob(II)alamin + reduced [electron-transfer flavoprotein] + 2 ATP = 2 adenosylcob(III)alamin + 2 triphosphate + oxidized [electron-transfer flavoprotein] + 3 H(+). (2) 2 cob(II)yrinate a,c diamide + reduced [electron-transfer flavoprotein] + 2 ATP = 2 adenosylcob(III)yrinate a,c-diamide + 2 triphosphate + oxidized [electron-transfer flavoprotein] + 3 H(+)
- PduO, Cob(II)alamin adenosyltransferase (COG2096; EC 2.5.1.17): EL386_RS11365 (WP_126456306.1, 185 aa)
  (1) 2 cob(II)alamin + reduced [electron-transfer flavoprotein] + 2 ATP = 2 adenosylcob(III)alamin + 2 triphosphate + oxidized [electron-transfer flavoprotein] + 3 H(+). (2) 2 cob(II)yrinate a,c diamide + reduced [electron-transfer flavoprotein] + 2 ATP = 2 adenosylcob(III)yrinate a,c-diamide + 2 triphosphate + oxidized [electron-transfer flavoprotein] + 3 H(+)
- CobQ, Cobyric acid synthase (COG1492; EC 6.3.5.10): EL386_RS03965 (WP_126453648.1, 489 aa)
  adenosylcob(III)yrinate a,c-diamide + 4 L-glutamine + 4 ATP + 4 H2O = adenosylcob(III)yrate + 4 L-glutamate + 4 ADP + 4 phosphate + 4 H(+)
- CobU, Adenosyl cobinamide kinase/adenosyl cobinamide phosphate guanylyltransferase (COG2087; EC 2.7.7.62;EC 2.7.1.156): EL386_RS03970 (WP_126453650.1, 173 aa)
  adenosylcob(III)inamide phosphate + GTP + H(+) = adenosylcob(III)inamide-GDP + diphosphate; (1) adenosylcob(III)inamide + GTP = adenosylcob(III)inamide phosphate + GDP + H(+). (2) adenosylcob(III)inamide + ATP = adenosylcob(III)inamide phosphate + ADP + H(+)
- CobS, Cobalamin synthase CobS (adenosylcobinamide-GDP ribazoletransferase) (COG0368; EC 2.7.8.26): EL386_RS03985 (WP_232020242.1, 245 aa)
  (1) alpha-ribazole + adenosylcob(III)inamide-GDP = adenosylcob(III)alamin + GMP + H(+). (2) alpha-ribazole 5'-phosphate + adenosylcob(III)inamide-GDP = adenosylcob(III)alamin 5'-phosphate + GMP + H(+)
- SirB, Sirohydrochlorin ferrochelatase (COG2138; EC 4.99.1.3): EL386_RS12750 (WP_126456616.1, 122 aa)
  (1) Co-sirohydrochlorin + 2 H(+) = sirohydrochlorin + Co(2+). (2) Co-precorrin-2 + 3 H(+) = precorrin-2 + Co(2+)
- CobT, NaMN:DMB phosphoribosyltransferase (COG2038; EC 2.4.2.21): EL386_RS03975 (WP_126453652.1, 352 aa)
  5,6-dimethylbenzimidazole + nicotinate beta-D-ribonucleotide = alpha-ribazole 5'-phosphate + nicotinate + H(+)
Not found in this genome: CobF (COG2243), CobJ (COG1010), CobM (COG2875), CobK (COG2099), CobL (COG2241), CobL (COG2242), CobH (COG2082), CobN (COG1429), CobT2 (COG4547), CbiB (COG1270), CobY (COG2266), CbiK (COG4822), CbiG (COG2073), CbiD (COG1903), CbiZ (COG1865)
